UMP biosynthesis via salvage pathway in Allobosea psychrotolerans

Class: Pyrimidine metabolism. Proteins placed by automatic annotation (unreviewed entries).

Sub-pathway: UMP from uracil
Step 1 of 1: uracil phosphoribosyltransferase (EC 2.4.2.9). Genes: upp (CYD53_116120, A0A2S4M0E9)
  UMP + diphosphate = 5-phospho-alpha-D-ribose 1-diphosphate + uracil [RHEA:13017]
